Pathway: Hippo signaling pathway - multiple species - Esox lucius (northern pike)
KEGG pathway els04392
Organism: Esox lucius (northern pike) (Eukaryotes > Animals > Fishes > other Teleostei)
Projected from a reference pathway through KEGG orthologs, so not all of it need apply to this organism.
Class: Environmental Information Processing > Signal transduction

Hippo signaling pathways control diverse aspects of cell proliferation, survival, and morphogenesis in eukaryotes. The core organization of these networks is conserved over a billion years of evolution, with related forms described in animals and fungi. In Drosophila and mammals, Hippo/MST co-operate with Mats/Mob1 and Salvador/WW45 to activate Warts/LATS, which negatively regulates Yorkie/YAP. Yorkie/YAP interact with Scalloped/TEAD to promote gene transcriptions and control organ size through the balance between cell proliferation and apoptosis. In C. elegans, WTS-1 YAP-1 EGL-44 axis is conserved and regulates thermotolerance and healthy lifespan. In S. cerevisiae, the LATS-related Dbf2 or Dbf20 kinase in complex with Mob1 controls mitotic exit and cytokinesis, and the Hippo/MST family of kinases, STE-20, modulates Tec1, the putative yeast TEAD ortholog.

## Interactions and regulation (reference wiring, genes placed by orthology)
- dchs2 indirectly activates the complex of wwc1 + nf2a/nf2b + frmd6/105023411 [FRMD1].
- rassf1 activates stk3.
- stk3 activates lats2/lats1 by phosphorylation.
- lats2/lats1 inhibits yap1/wwtr1/105006428 [YAP1] by phosphorylation.
- rassf6 inhibits stk3.
- fat4/105030468 [FAT4] indirectly activates the complex of wwc1 + nf2a/nf2b + frmd6/105023411 [FRMD1].
- csnk1e indirectly activates the complex of wwc1 + nf2a/nf2b + frmd6/105023411 [FRMD1].
- wwc1 indirectly activates stk3.
- rassf4a/rassf2a inhibits stk3.
- lats2/lats1 inhibits yap1/105006428 [YAP1] by phosphorylation.
- limd1a/ajuba/wtip inhibits lats2/lats1.
- yap1/wwtr1/105006428 [YAP1] binds tead3b/105029403 [TEAD].
- dchs2 indirectly activates the complex of wwc1 + nf2a/nf2b.
- fat4/105030468 [FAT4] indirectly activates the complex of wwc1 + nf2a/nf2b.
- csnk1e indirectly activates the complex of wwc1 + nf2a/nf2b.
- wwc1 indirectly activates stk3.
- yap1/105006428 [YAP1] binds tead3b/105029403 [TEAD].
- lats2/lats1 inhibits yap1/105006428 [YAP1].
- pak1 indirectly activates tead3b/105029403 [TEAD].

## Genes
- pak1 (105010576): serine/threonine-protein kinase PAK 1 [K04409; EC 2.7.11.1]
- stk3 (105027710): serine/threonine-protein kinase 3 isoform X1 [K04412]
- lats2 (105016422): serine/threonine-protein kinase LATS2 [K08791; EC 2.7.11.1]
- lats1 (105017902): serine/threonine-protein kinase LATS1 isoform X1 [K08791; EC 2.7.11.1]
- csnk1e (105025098): casein kinase I-like [K08960; EC 2.7.11.1]
- csnk1e (105025774): casein kinase I [K08960; EC 2.7.11.1]
- tead3b (105027248): transcriptional enhancer factor TEF-5 isoform X1 [K09448]
- 105029403: transcriptional enhancer factor TEF-3 isoform X2 [K09448]
- rassf1 (105025414): Ras association domain-containing protein 1 [K09850]
- rassf1 (105028118): Ras association domain-containing protein 1 [K09850]
- rassf4a (105010683): Ras association domain-containing protein 2/4 [K09851]
- rassf2a (105014320): Ras association domain-containing protein 2/4 [K09851]
- rassf6 (105026667): Ras association domain-containing protein 6 [K09854]
- dchs2 (105027223): protocadherin-23 [K16507]
- fat4 (105028103): protocadherin Fat 4 [K16669]
- 105030468: protocadherin Fat 4 [K16669]
- limd1a (105019185): LIM domain-containing protein 1 isoform X1 [K16682]
- ajuba (105020564): LIM domain-containing protein ajuba isoform X2 [K16682]
- wtip (105025707): Wilms tumor protein 1-interacting protein [K16682]
- nf2a (105024689): merlin isoform X1 [K16684]
- nf2b (105030880): merlin isoform X1 [K16684]
- wwc1 (105011137): protein KIBRA [K16685]
- 105006428: transcriptional coactivator YAP1 [K16687]
- yap1 (105006667): transcriptional coactivator YAP1 [K16687]
- wwtr1 (105031380): WW domain-containing transcription regulator protein 1 [K16820]
- 105023411: FERM domain-containing protein 6 isoform X2 [K16821]
- frmd6 (105015419): FERM domain-containing protein 6 [K16822]
